Alanine, aspartate and glutamate metabolism in Veillonella nakazawae
Subsystem of 2682456.3 (emmamglass/ProbioticsAndWomensHealth), a genome-scale metabolic model of Veillonella nakazawae. It holds 14 reactions and 16 genes.
The model file names no subsystems; reactions are grouped by the subsystem or pathway that their identifiers have in BiGG, VMH, KEGG or MetaCyc, so a group may be only a fragment of its pathway.
Identifiers like vdn:NCTC11831_00374 are KEGG genes, often of other species, which seem to stand in for this genome's matching genes.

1. 2-Oxosuccinamate amidohydrolase (rxn24177_c), EC 3.5.1.-, 3.5.1.3
   2-Oxosuccinamate + H2O <=> NH3 + Oxaloacetate  (cytosol)
   Genes: vdn:NCTC11831_00374

2. 2-oxoglutarate-glutamate aminotransferase (rxn30355_c), EC 2.6.1.1
   2-Oxoglutarate + L-Aspartate <=> L-Glutamate + Oxaloacetate  (cytosol)
   Genes: vdn:NCTC11831_00056

3. GOGAT (rxn27889_c), EC 1.4.1.13
   NADP + 2 L-Glutamate <=> NADPH + 2-Oxoglutarate + L-Glutamine + H+  (cytosol)
   Genes: dori:FH5T_11755 or vdn:NCTC11831_01804 or vdn:NCTC11831_01882

4. Glutamate Dehydrogenase 2 (rxn27887_c), EC 1.4.1.3, 1.4.1.4
   H2O + NADP + L-Glutamate <=> NADPH + NH3 + 2-Oxoglutarate + H+  (cytosol)
   Genes: dori:FH5T_11755 or vdn:NCTC11831_01804 or vdn:NCTC11831_01677 or vdn:NCTC11831_01882

5. L-Glutamate:NAD+ oxidoreductase (deaminating) (rxn19827_c), EC 1.4.1.2, 1.4.1.3, 1.4.1.4
   H2O + NAD + L-Glutamate <=> NADH + NH3 + 2-Oxoglutarate + H+  (cytosol)
   Genes: vdn:NCTC11831_01677

6. 2-Oxoglutaramate amidohydrolase (rxn31885_c), EC 3.5.1.-, 3.5.1.111, 3.5.1.3
   2-Oxoglutaramate + H2O <=> NH3 + 2-Oxoglutarate  (cytosol)
   Genes: vdn:NCTC11831_00374

7. GLUN (rxn30680_c), EC 3.5.1.2, 3.5.1.38, 6.3.5.4
   H2O + L-Glutamine => NH3 + L-Glutamate  (cytosol)
   Genes: haxi:HAALTHF_04080n or vdn:NCTC11831_01375 or vdn:NCTC11831_01376

8. Glucosamine--Fructose-6-Phosphate Aminotransferase (Isomerizing) (rxn32371_c), EC 2.6.1.16
   L-Glutamine + D-fructose-6-phosphate <=> L-Glutamate + D-Glucosamine phosphate  (cytosol)
   Genes: vdn:NCTC11831_00285

9. Glutamate-Ammonia Ligase (rxn19836_c), EC 6.3.1.2
   ATP + NH3 + L-Glutamate => ADP + Phosphate + L-Glutamine + H+  (cytosol)
   Genes: vdn:NCTC11831_01056

10. AS (rxn38046_c), EC 6.3.5.4
   H2O + ATP + L-Aspartate + L-Glutamine => L-Asparagine + PPi + AMP + L-Glutamate + 2 H+  (cytosol)
   Genes: cai:Caci_5966

11. ASNN (rxn30618_c), EC 3.5.1.1, 3.5.1.38
   H2O + L-Asparagine => NH3 + L-Aspartate  (cytosol)
   Genes: vdn:NCTC11831_00264

12. ARGSS (rxn27717_c), EC 6.3.4.5
   Citrulline + ATP + L-Aspartate => L-Argininosuccinate + PPi + AMP + 2 H+  (cytosol)
   Genes: vdn:NCTC11831_01704

13. 2-(Nomega-L-arginino)succinate arginine-lyase (fumarate-forming) (rxn27716_c), EC 4.3.2.1
   L-Argininosuccinate <=> L-Arginine + Fumarate  (cytosol)
   Genes: vdn:NCTC11831_01703

14. L-Aspartate ammonia-lyase (rxn00347_c), EC 3.5.1.38, 4.3.1.1
   L-Aspartate <=> NH3 + Fumarate  (cytosol)
   Genes: vdn:NCTC11831_01621